Organism: Mus musculus (translated from human by orthology)
Evidence: text mining, prediction, high-throughput screens or automatic expansion of pathway diagrams; not curated as such by hand

Text-mined or predicted regulation:
- Transcription factors without a cited paper, each regulates transcription of [this gene product]: Bmal1, Clock, Hif1a, Maf, Ncoa3, Pax8, Pou2f1, Sox10, Stat5b, Znf143 [ReMap, DoRothEA confidence D]; Cebpa, Egr1, Ets1, Fos, Foxa1, Gata2, Mitf, Prdm14, Runx1, Stat1, Tal1 [PAZAR, DoRothEA confidence D]; Ctcf [ENCODE-proximal, PAZAR, DoRothEA confidence D]; Esr1 [ARACNe-GTEx, PAZAR, DoRothEA confidence D]

Target: Spef2
Identifier: Q8C9J3
Protein name: Sperm flagella and cilia-associated protein 2